A KEGG organism pathway
Organism: Pterocles gutturalis (yellow-throated sandgrouse) (Eukaryotes > Animals > Birds > other Neoaves)
Genes are placed on KEGG's reference pathway by orthology. The organism may not use every step.

[Reaction sequence 1]
(1) 2-Oxoglutarate + Enzyme N6-(lipoyl)lysine => [Dihydrolipoyllysine-residue succinyltransferase] S-succinyldihydrolipoyllysine. 2-Oxoglutarate + Thiamin diphosphate <=> 3-Carboxy-1-hydroxypropyl-ThPP + CO2 (R00621, EC 1.2.4.2). Catalysed by 2-oxoglutarate dehydrogenase E1 component: 104457695, 104470230. Then: 3-Carboxy-1-hydroxypropyl-ThPP + Enzyme N6-(lipoyl)lysine <=> [Dihydrolipoyllysine-residue succinyltransferase] S-succinyldihydrolipoyllysine + Thiamin diphosphate (R03316, EC 1.2.4.2). Catalysed by 2-oxoglutarate dehydrogenase E1 component: 104457695, 104470230. Alternatively: 2-Oxoglutarate + Enzyme N6-(lipoyl)lysine <=> [Dihydrolipoyllysine-residue succinyltransferase] S-succinyldihydrolipoyllysine + CO2 (R01700, EC 1.2.4.2). Catalysed by 2-oxoglutarate dehydrogenase E1 component: 104457695, 104470230.
(2) [Dihydrolipoyllysine-residue succinyltransferase] S-succinyldihydrolipoyllysine <=> Succinyl-CoA + Enzyme N6-(dihydrolipoyl)lysine. Succinyl-CoA + Enzyme N6-(dihydrolipoyl)lysine <=> CoA + [Dihydrolipoyllysine-residue succinyltransferase] S-succinyldihydrolipoyllysine (R02570, EC 2.3.1.61). Catalysed by 2-oxoglutarate dehydrogenase E2 component (dihydrolipoamide succinyltransferase): DLST (104463116).
(3) Enzyme N6-(dihydrolipoyl)lysine <=> Enzyme N6-(lipoyl)lysine. Enzyme N6-(dihydrolipoyl)lysine + NAD+ <=> Enzyme N6-(lipoyl)lysine + NADH + H+ (R07618, EC 1.8.1.4). Catalysed by dihydrolipoyl dehydrogenase: DLD (104461269).
(4) Succinyl-CoA <=> Succinate. GTP + Succinate + CoA <=> GDP + Orthophosphate + Succinyl-CoA (R00432, EC 6.2.1.4). Catalysed by succinyl-CoA synthetase alpha subunit: 104466095; succinyl-CoA synthetase beta subunit: SUCLG2 (104466948), SUCLA2 (104470335). Alternatively: ITP + Succinate + CoA <=> IDP + Orthophosphate + Succinyl-CoA (R00727, EC 6.2.1.4). Catalysed by succinyl-CoA synthetase alpha subunit: 104466095; succinyl-CoA synthetase beta subunit: SUCLG2, SUCLA2.
(5) Succinate <=> Fumarate. Quinone + Succinate <=> Hydroquinone + Fumarate (R02164, EC 1.3.5.1). Catalysed by succinate dehydrogenase (ubiquinone) flavoprotein subunit: SDHA (104458422); succinate dehydrogenase (ubiquinone) iron-sulfur subunit: SDHB (104459354); succinate dehydrogenase (ubiquinone) cytochrome b560 subunit: SDHC (104463700); succinate dehydrogenase (ubiquinone) membrane anchor subunit: SDHD (104457758).
(6) Fumarate <=> (S)-Malate. (S)-Malate <=> Fumarate + H2O (R01082, EC 4.2.1.2). Catalysed by fumarate hydratase, class II: FH (104459003).
(7) (S)-Malate <=> Oxaloacetate. (S)-Malate + NAD+ <=> Oxaloacetate + NADH + H+ (R00342, EC 1.1.1.37). Catalysed by malate dehydrogenase: MDH1 (104458997); malate dehydrogenase: MDH2 (104466107).

[Reaction sequence 2]
(1) Pyruvate + Thiamin diphosphate => 2-(alpha-Hydroxyethyl)thiamine diphosphate. Pyruvate + Thiamin diphosphate <=> 2-(alpha-Hydroxyethyl)thiamine diphosphate + CO2 (R00014, EC 1.2.4.1). Catalysed by pyruvate dehydrogenase E1 component subunit alpha: PDHA1 (104459228); pyruvate dehydrogenase E1 component subunit beta: PDHB (104463551).
(2) 2-(alpha-Hydroxyethyl)thiamine diphosphate + Enzyme N6-(lipoyl)lysine <=> [Dihydrolipoyllysine-residue acetyltransferase] S-acetyldihydrolipoyllysine + Thiamin diphosphate (R03270, EC 1.2.4.1). Catalysed by pyruvate dehydrogenase E1 component subunit alpha: PDHA1; pyruvate dehydrogenase E1 component subunit beta: PDHB.
(3) [Dihydrolipoyllysine-residue acetyltransferase] S-acetyldihydrolipoyllysine <=> Acetyl-CoA + Enzyme N6-(dihydrolipoyl)lysine. Acetyl-CoA + Enzyme N6-(dihydrolipoyl)lysine <=> CoA + [Dihydrolipoyllysine-residue acetyltransferase] S-acetyldihydrolipoyllysine (R02569, EC 2.3.1.12). Catalysed by pyruvate dehydrogenase E2 component (dihydrolipoyllysine-residue acetyltransferase): DLAT (104463724).
Alternative to steps 1-3: Pyruvate => Acetyl-CoA. Pyruvate + CoA + NAD+ <=> Acetyl-CoA + CO2 + NADH + H+ (R00209, EC 1.2.1.104). Catalysed by pyruvate dehydrogenase E1 component subunit alpha: PDHA1; pyruvate dehydrogenase E1 component subunit beta: PDHB; dihydrolipoyl dehydrogenase: DLD; pyruvate dehydrogenase E2 component (dihydrolipoyllysine-residue acetyltransferase): DLAT.
(4) Enzyme N6-(dihydrolipoyl)lysine <=> Enzyme N6-(lipoyl)lysine. Reaction R07618 (DLD), as in step 3 of reaction sequence 1.

[Reaction sequence 3 (genes listed for only part of it)]
(1) Acetyl-CoA + Oxaloacetate <=> Citrate. Reaction R00351. No gene is listed for this step.
(2) Citrate <=> Isocitrate. Citrate <=> cis-Aconitate + H2O (R01325, EC 4.2.1.3). Catalysed by aconitate hydratase: ACO1 (104458195), ACO2 (104469082). Then: Isocitrate <=> cis-Aconitate + H2O (R01900, EC 4.2.1.3). Catalysed by aconitate hydratase: ACO1, ACO2. Alternatively: Citrate <=> Isocitrate (R01324, EC 4.2.1.3). Catalysed by aconitate hydratase: ACO1, ACO2.
(3) Isocitrate => 2-Oxoglutarate. Isocitrate + NADP+ <=> Oxalosuccinate + NADPH + H+ (R01899, EC 1.1.1.42). Catalysed by isocitrate dehydrogenase: IDH1 (104469717). Then: Oxalosuccinate <=> 2-Oxoglutarate + CO2 (R00268, EC 1.1.1.42). Catalysed by isocitrate dehydrogenase: IDH1. Alternatively: Isocitrate + NADP+ <=> 2-Oxoglutarate + CO2 + NADPH + H+ (R00267, EC 1.1.1.42). Catalysed by isocitrate dehydrogenase: IDH1. Alternatively: Isocitrate + NAD+ <=> 2-Oxoglutarate + CO2 + NADH + H+ (R00709, EC 1.1.1.41). Catalysed by isocitrate dehydrogenase (NAD+): IDH3A (104458595), IDH3B (104463890).
(4) 2-Oxoglutarate + Enzyme N6-(lipoyl)lysine => [Dihydrolipoyllysine-residue succinyltransferase] S-succinyldihydrolipoyllysine. Reaction R00621 (104457695, 104470230), as in step 1 of reaction sequence 1. Then: Reaction R03316 (104457695, 104470230), as in step 1 of reaction sequence 1. Alternatively: Reaction R01700 (104457695, 104470230), as in step 1 of reaction sequence 1.
(5) [Dihydrolipoyllysine-residue succinyltransferase] S-succinyldihydrolipoyllysine <=> Succinyl-CoA + Enzyme N6-(dihydrolipoyl)lysine. Reaction R02570 (DLST), as in step 2 of reaction sequence 1.
(6) Enzyme N6-(dihydrolipoyl)lysine <=> Enzyme N6-(lipoyl)lysine. Reaction R07618 (DLD), as in step 3 of reaction sequence 1.
(7) Succinyl-CoA <=> Succinate. Reaction R00432 (104466095, SUCLG2, SUCLA2), as in step 4 of reaction sequence 1. Alternatively: Reaction R00727 (104466095, SUCLG2, SUCLA2), as in step 4 of reaction sequence 1.
(8) Succinate <=> Fumarate. Reaction R02164 (SDHA, SDHB, SDHC, SDHD), as in step 5 of reaction sequence 1.
(9) Fumarate <=> (S)-Malate. Reaction R01082 (FH), as in step 6 of reaction sequence 1.
(10) (S)-Malate <=> Oxaloacetate. Reaction R00342 (MDH1, MDH2), as in step 7 of reaction sequence 1.

[Further reactions]
Acetyl-CoA + Oxaloacetate <=> Citrate. ATP + Citrate + CoA <=> ADP + Orthophosphate + Acetyl-CoA + Oxaloacetate (R00352, EC 2.3.3.8). Catalysed by ATP citrate (pro-S)-lyase: ACLY (104463849).
Oxaloacetate => Phosphoenolpyruvate. GTP + Oxaloacetate <=> GDP + Phosphoenolpyruvate + CO2 (R00431, EC 4.1.1.32). Catalysed by phosphoenolpyruvate carboxykinase (GTP): PCK1 (104466635).
Oxaloacetate => Phosphoenolpyruvate. ITP + Oxaloacetate <=> IDP + Phosphoenolpyruvate + CO2 (R00726, EC 4.1.1.32). Catalysed by phosphoenolpyruvate carboxykinase (GTP): PCK1.

The pathway described above: Citrate cycle (TCA cycle) - Pterocles gutturalis (yellow-throated sandgrouse)
KEGG pathway pguu00020
Class: Metabolism > Carbohydrate metabolism

[Modules complete in this genome]
Citrate cycle, second carbon oxidation, 2-oxoglutarate => oxaloacetate (M00011)
Gluconeogenesis, oxaloacetate => fructose-6P (M00003)
Pyruvate oxidation, pyruvate => acetyl-CoA (M00307)
